Phylloquinone biosynthesis in Gloeobacter violaceus PCC 7421

Class: Cofactor biosynthesis. Proteins placed by automatic annotation (unreviewed entries).

Member: demethylphylloquinol methyltransferase (EC 2.1.1.329). Genes: menG (Q7NPC8)
  demethylphylloquinol + S-adenosyl-L-methionine = phylloquinol + S-adenosyl-L-homocysteine + H(+) [RHEA:40551]
Member: 2-carboxy-1,4-naphthoquinone phytyltransferase (EC 2.5.1.130). Genes: menA (Q7NKA0)
  2-carboxy-1,4-naphthoquinone + phytyl diphosphate + H(+) = demethylphylloquinone + CO2 + diphosphate [RHEA:47740]
